Fluorobenzoate degradation - Arthrobacter sp. PAMC25564
KEGG pathway artp00364
Organism: Arthrobacter sp. PAMC25564 (Prokaryotes > Bacteria > Actinomycetota > Arthrobacter)
The steps and any description are KEGG's general ones. This genome's genes are matched to them by orthology.
Class: Metabolism > Xenobiotics biodegradation and metabolism

## Reactions
- 2-Bromomaleylacetate => 2-Maleylacetate. 2-Bromomaleylacetate + NADH + H+ <=> 2-Maleylacetate + NAD+ + Bromide (R07781, EC 1.3.1.32). Catalysed by maleylacetate reductase: E5206_13925.
- 2-Fluorobenzoate => 2-Fluorocyclohexadiene-cis,cis-1,2-diol-1-carboxylate. 2-Fluorobenzoate + NADH + H+ + Oxygen <=> 2-Fluorocyclohexadiene-cis,cis-1,2-diol-1-carboxylate + NAD+ (R08100, EC 1.14.12.10). Catalysed by benzoate/toluate 1,2-dioxygenase subunit alpha: benA (E5206_02250); benzoate/toluate 1,2-dioxygenase subunit beta: benB (E5206_02255); benzoate/toluate 1,2-dioxygenase reductase component: E5206_02260.
- 2-Fluorobenzoate => 6-Fluorocyclohexadiene-cis,cis-1,2-diol-1-carboxylate. 2-Fluorobenzoate + NADH + H+ + Oxygen <=> 6-Fluorocyclohexadiene-cis,cis-1,2-diol-1-carboxylate + NAD+ (R08101, EC 1.14.12.10). Catalysed by benzoate/toluate 1,2-dioxygenase subunit alpha: benA; benzoate/toluate 1,2-dioxygenase subunit beta: benB; benzoate/toluate 1,2-dioxygenase reductase component: E5206_02260.
- 3-Fluorocatechol => 2-Fluoro-cis,cis-muconate. 3-Fluorocatechol + Oxygen <=> 2-Fluoro-cis,cis-muconate (R08114, EC 1.13.11.1). Catalysed by catechol 1,2-dioxygenase: catA (E5206_02245), catA (E5206_03720).
- 5-Fluoromuconolactone => 2-Maleylacetate. 5-Fluoromuconolactone + H2O <=> 2-Maleylacetate + Hydrofluoric acid (R08120, EC 3.1.1.45). Catalysed by carboxymethylenebutenolidase: E5206_05880.
- 4-Fluorocatechol => 3-Fluoro-cis,cis-muconate. 4-Fluorocatechol + Oxygen <=> 3-Fluoro-cis,cis-muconate (R08115, EC 1.13.11.1). Catalysed by catechol 1,2-dioxygenase: catA.
- 4-Fluoromuconolactone => 2-Maleylacetate. 4-Fluoromuconolactone + H2O <=> 2-Maleylacetate + Hydrofluoric acid (R08121, EC 3.1.1.45). Catalysed by carboxymethylenebutenolidase: E5206_05880.
- 3-Fluorobenzoate => 3-Fluorocyclohexadiene-cis,cis-1,2-diol-1-carboxylate. 3-Fluorobenzoate + NADH + Oxygen + H+ <=> 3-Fluorocyclohexadiene-cis,cis-1,2-diol-1-carboxylate + NAD+ (R08108, EC 1.14.12.10). Catalysed by benzoate/toluate 1,2-dioxygenase subunit alpha: benA; benzoate/toluate 1,2-dioxygenase subunit beta: benB; benzoate/toluate 1,2-dioxygenase reductase component: E5206_02260.
- 3-Fluorocyclohexadiene-cis,cis-1,2-diol-1-carboxylate => 3-Fluorocatechol. 3-Fluorocyclohexadiene-cis,cis-1,2-diol-1-carboxylate + NAD+ <=> 3-Fluorocatechol + NADH + CO2 + H+ (R08111, EC 1.3.1.25). Catalysed by dihydroxycyclohexadiene carboxylate dehydrogenase: E5206_02265.
- 3-Fluorobenzoate => 5-Fluorocyclohexadiene-cis,cis-1,2-diol-1-carboxylate. 3-Fluorobenzoate + NADH + H+ + Oxygen <=> 5-Fluorocyclohexadiene-cis,cis-1,2-diol-1-carboxylate + NAD+ (R08109, EC 1.14.12.10). Catalysed by benzoate/toluate 1,2-dioxygenase subunit alpha: benA; benzoate/toluate 1,2-dioxygenase subunit beta: benB; benzoate/toluate 1,2-dioxygenase reductase component: E5206_02260.
- 5-Fluorocyclohexadiene-cis,cis-1,2-diol-1-carboxylate => 4-Fluorocatechol. 5-Fluorocyclohexadiene-cis,cis-1,2-diol-1-carboxylate + NAD+ <=> 4-Fluorocatechol + NADH + CO2 + H+ (R08112, EC 1.3.1.25). Catalysed by dihydroxycyclohexadiene carboxylate dehydrogenase: E5206_02265.
- 4-Fluorobenzoate => 4-Fluorocyclohexadiene-cis,cis-1,2-diol-1-carboxylate. 4-Fluorobenzoate + NADH + H+ + Oxygen <=> 4-Fluorocyclohexadiene-cis,cis-1,2-diol-1-carboxylate + NAD+ (R08110, EC 1.14.12.10). Catalysed by benzoate/toluate 1,2-dioxygenase subunit alpha: benA; benzoate/toluate 1,2-dioxygenase subunit beta: benB; benzoate/toluate 1,2-dioxygenase reductase component: E5206_02260.
- 4-Fluorocyclohexadiene-cis,cis-1,2-diol-1-carboxylate => 4-Fluorocatechol. 4-Fluorocyclohexadiene-cis,cis-1,2-diol-1-carboxylate + NAD+ <=> 4-Fluorocatechol + NADH + CO2 + H+ (R08113, EC 1.3.1.25). Catalysed by dihydroxycyclohexadiene carboxylate dehydrogenase: E5206_02265.
